panAsp_v2 (panAsp-GEM): Cholesterol Metabolism
Organism: Aspergillus oryzae
5 reactions and 3 genes.

- zymosterol -> cholesta-7,24-dien-3?-ol in the cytoplasm. Cholestenol delta-isomerase (EC 5.3.3.5), no gene assigned.
- cholesta-7,24-dien-3?-ol + NADPH -> 5alpha-cholest-7-en-3beta-ol + NADP(+) in the cytoplasm. Delta-24-sterol reductase (EC 1.3.1.72), no gene assigned.
- 5alpha-cholest-7-en-3beta-ol + NADH + oxygen -> cholesta-5,7-dien-3beta-ol + H2O + NAD(+) in the cytoplasm. Sterol delta 5,6-desaturase (EC 1.3.3.2), encoded by AO090701000022;AO090005001107;AO090103000138.
- cholesta-5,7-dien-3beta-ol + NADPH -> cholesterol + NADP(+) in the cytoplasm. 7-dehydrocholesterol reductase (EC 1.3.1.21), encoded by AO090003000792.
- acyl CoAs + cholesterol -> cholesterol esters + CoA in the cytoplasm. Sterol o-acyltransferase (EC 2.3.1.26), encoded by AO090009000480.

Genes: AO090701000022;AO090005001107;AO090103000138, AO090003000792, AO090009000480